MapMan bin: Multi-process regulation > calcium-dependent signalling > CBL-CIPK calcium sensor and kinase complex > calcium sensor (CBL)
Species: Malus domestica
Database: MapMan bin assignment (PLAZA 5.0)
Identifier: 27.7.6.1
Parent bin: Multi-process regulation > calcium-dependent signalling > CBL-CIPK calcium sensor and kinase complex

Genes assigned to this bin (12):
MD03G1036500, MD01G1081000, MD14G1130200, MD06G1046100, MD00G1132600, MD01G1219100, MD09G1194600, MD11G1037200, MD09G1194500, MD07G1288800, MD06G1109200, MD08G1043100
